Organism: Manihot esculenta
Source: CassavaCyc enzyme list, placed on PMN pathways by enzyme name (computationally predicted pathway/genome database)

Reaction steps:
1. benzyl alcohol + acetyl-CoA => benzyl acetate + coenzyme A (EC 2.3.1.224)
   no enzyme is linked to this step in the database
2. benzyl alcohol + benzoyl-CoA => benzyl benzoate + coenzyme A (EC 2.3.1.196)
   enzyme: benzoyl-CoA:benzyl alcohol benzoyltransferase, encoded by Manes.17G034500, Manes.08G158600, Manes.08G158611, Manes.09G131100, Manes.09G131200
3. S-adenosyl-L-methionine + salicylate => methylsalicylate + S-adenosyl-L-homocysteine (EC 2.1.1.274)
   enzyme: salicylate 1-O-methyltransferase, encoded by Manes.10G070800, Manes.10G070900, Manes.01G138500, Manes.01G138600, Manes.02G096900
4. S-adenosyl-L-methionine + benzoate => methyl benzoate + S-adenosyl-L-homocysteine (EC 2.1.1.273)
   no enzyme is linked to this step in the database

Genes (10): Manes.17G034500, Manes.08G158600, Manes.08G158611, Manes.09G131100, Manes.09G131200, Manes.10G070800, Manes.10G070900, Manes.01G138500, Manes.01G138600, Manes.02G096900

The pathway described above is: volatile benzenoid biosynthesis I (ester formation)

Identifier: PWY-4203
Pathway class: Volatile Benzenoid Biosynthesis
Evidence in the reference record: author statement, experimental
References: PMID 15326281, 12732318, 9489012, 14617060, 12226525

Summary (from the reference record of this pathway):
General information: A broad variety of volatile ester compounds have been found to constitute components of complex cocktails in numerous plants emitted to serve in both reproductive and vegetative processes. More than 1.000 low-molecular-weight organic compounds have been identified to date [PMID 15326281], most of them components of floral scents. The flower volatiles function as pollinator attractants but may also be involved in defense mechanism, such as airborne signals to attract natural predators of herbivores [PMID 12732318], to directly repel herbivores or to activate defense-related genes in neighboring plants or healthy tissue in infected plants. Methylbenzoate, methylsalicylate, benzylbenzoate and benzylacetate are found and investigated in floral scents of Clarkia breweri and Arabidopsis thaliana. Together with cinnamoic esters, terpenoids, fatty acid derivatives, C5-branched compounds, and various nitrogen and sulfur containing compounds [PMID 15326281] benzenoid esters form the core of physiologically active volatiles in plants. Certain volatiles such as methylsalicylate and methyl jasmonate (jasmonic acid biosynthesis) are also thought to be involved in cell-to-cell signaling. Special information: The acetyl CoA:acetyl alcohol acetyltransferase (BEAT) catalyzes the formation of benzylacetate in Clarkia breweri which represents 20 to 40% of the total scent output of this plant. Two other major volatiles benzylbenzoate and methylsalicylate account for 5% each of the scent [PMID 9489012]. In Arabidopsis thaliana the emission of methylsalicylate and methylbenzoate has been observed as a response to biotic and abiotic stress. The enzyme(s) catalyzing those reactions SAMT (salicylic acid methyltransferase) and BAMT (benzoic acid methyltransferase) - together with the THeobromine synthase termed as SABATH family - represent a structural related group with no significant sequence similarity to other methyltransferases. The Arabidopsis thaliana gene AtBSMT1 and its ortholog in Arabidopsis lyrata (AlBSMT1) can use both substrates (salicylic acid, benzoic acid) but express different substrate affinities [PMID 14617060]. Benzoyl-coenzyme A (CoA):benzyl alcohol benzoyl transferase (BEBT) identified from Clarkia breweri catalyzes the formation of benzylbenzoate (a major volatile) with a broader substrate specificity towards other alcohols and acetyl CoAs. Interestingly, the most similar protein to BEBT found in Arabidopsis does not accept benzoyl CoA but catalyzes the formation of cis-3-hexen-1-yl acetate, another green-leaf volatile using acetyl CoA as substrate [PMID 12226525].
